A KEGG organism pathway
Organism: Micropruina glycogenica (Prokaryotes > Bacteria > Actinomycetota > Micropruina)
Genes are placed on KEGG's reference pathway by orthology. The organism may not use every step.

Genes
* MPLG2_2489: putative N-acetylmuramoyl-L-alanine amidase [K01448; EC 3.5.1.28]
* MPLG2_2276: conserved protein of unknown function [K04771; EC 3.4.21.107]
* ppiA (MPLG2_2433): putative peptidyl-prolyl cis-trans isomerase A [K03767; EC 5.2.1.8]

Name of this pathway: Cationic antimicrobial peptide (CAMP) resistance - Micropruina glycogenica
KEGG pathway mgg01503
Class: Human Diseases > Drug resistance: antimicrobial
